Organism: Homo sapiens
Evidence: text mining, prediction, high-throughput screens or automatic expansion of pathway diagrams; not curated as such by hand

Text-mined or predicted regulation:
1. PRKDC (DNA-dependent protein kinase catalytic subunit) acts on [this gene product] [NetworKIN; PMID 17570479]
2. MYOD1 (Myoblast determination protein 1) represses transcription of [this gene product] [ExTRI, GEREDB; PMID 10934019, 11934152, 1330322, 15367664, 22954963, 9776086]
3. [this gene product] ([this gene product]) induces transcription of [this gene product] [ExTRI; PMID 11073992, 1341049, 21159776, 24036067]
4. MEOX2 (Homeobox protein MOX-2) induces transcription of [this gene product] [ExTRI, GEREDB; PMID 17301086, 19757389]
5. GLI3 (Transcription activator GLI3) represses transcription of [this gene product] [ExTRI, GEREDB; PMID 15604102]
6. MYF6 (Myogenic factor 6) induces transcription of [this gene product] [ExTRI; PMID 7852366]
7. MYOG (Myogenin) induces transcription of [this gene product] [ExTRI; PMID 10934019]
8. PITX2 (Pituitary homeobox 2) induces transcription of [this gene product] [ExTRI; PMID 21035439]
9. SPI1 (Transcription factor PU.1) induces transcription of [this gene product] [ExTRI; PMID 24482229]
10. Transcription factors without a cited paper, each regulates transcription of [this gene product]: EP300 [ENCODE-distal]; SOX2 [PAZAR, DoRothEA confidence D]
11. Phosphorylation at Ser133 by PRKDC [KEA; PMID 17570479]

Target: MYF5
Identifier: P13349
Protein name: Myogenic factor 5